Organism: Marinobacter salsuginis. Proteins placed by automatic annotation (unreviewed entries).

Sub-pathway: AMP from IMP
Step 1 of 2: adenylosuccinate synthase (EC 6.3.4.4). Genes: purA (MS5N3_07120, A0A5M3PVS1)
  IMP + L-aspartate + GTP = N(6)-(1,2-dicarboxyethyl)-AMP + GDP + phosphate + 2 H(+) [RHEA:15753]
Step 2 of 2: adenylosuccinate lyase (EC 4.3.2.2). Genes: purB (MS5N3_03100, A0A5M3PJA1)
  (2S)-2-[5-amino-1-(5-phospho-beta-D-ribosyl)imidazole-4-carboxamido]succinate = 5-amino-1-(5-phospho-beta-D-ribosyl)imidazole-4-carboxamide + fumarate [RHEA:23920]
  N(6)-(1,2-dicarboxyethyl)-AMP = fumarate + AMP [RHEA:16853]

Pathway: AMP biosynthesis via de novo pathway (purine metabolism) in Marinobacter salsuginis.
